Carbon fixation in photosynthetic organisms - Hordeum vulgare subsp. vulgare (domesticated barley)
KEGG pathway hvg00710
Organism: Hordeum vulgare subsp. vulgare (domesticated barley) (Eukaryotes > Plants > Monocots > Grass family)
The steps and any description are KEGG's general ones. This genome's genes are matched to them by orthology.
Class: Metabolism > Energy metabolism

[C4-dicarboxylic acid cycle, NAD - malic enzyme type (module M00171, complete in this genome)]
1) Phosphoenolpyruvate => Oxaloacetate. Orthophosphate + Oxaloacetate <=> H2O + Phosphoenolpyruvate + CO2 (R00345, EC 4.1.1.31). Catalysed by phosphoenolpyruvate carboxylase: 123399942, 123403622, 123409239, 123439106, 123443171, 123444450.
2) Oxaloacetate <=> L-Aspartate. L-Aspartate + 2-Oxoglutarate <=> Oxaloacetate + L-Glutamate (R00355, EC 2.6.1.1). Catalysed by aspartate aminotransferase, cytoplasmic: 123444459; aspartate aminotransferase, mitochondrial: 123401852, 123412692.
3) L-Aspartate <=> Oxaloacetate. Reaction R00355 (123444459, 123401852, 123412692), as in step 2 of module M00171.
4) Oxaloacetate => (S)-Malate. (S)-Malate + NAD+ <=> Oxaloacetate + NADH + H+ (R00342, EC 1.1.1.37). Catalysed by malate dehydrogenase: 123431137; malate dehydrogenase: 123400199, 123407884, 123443983, 123448865, 123451250, 123452448.
5) (S)-Malate => Pyruvate. (S)-Malate + NAD+ <=> Pyruvate + CO2 + NADH + H+ (R00214, EC 1.1.1.39). Catalysed by malate dehydrogenase (decarboxylating): 123426021, 123433416.
6) Pyruvate <=> L-Alanine. L-Alanine + 2-Oxoglutarate <=> Pyruvate + L-Glutamate (R00258, EC 2.6.1.2). Catalysed by alanine transaminase: 123397686, 123424419, 123425293, 123452813; glutamate--glyoxylate aminotransferase: 123426353.
7) L-Alanine <=> Pyruvate. Reaction R00258 (123397686, 123424419, 123425293, 123452813, 123426353), as in step 6 of module M00171.
8) Pyruvate => Phosphoenolpyruvate. ATP + Pyruvate + Orthophosphate <=> AMP + Phosphoenolpyruvate + Diphosphate (R00206, EC 2.7.9.1). Catalysed by pyruvate, orthophosphate dikinase: 123441591.

[C4-dicarboxylic acid cycle, NADP - malic enzyme type (module M00172, complete in this genome)]
1) Phosphoenolpyruvate => Oxaloacetate. Reaction R00345 (123399942, 123403622, 123409239, 123439106, 123443171, 123444450), as in step 1 of module M00171.
2) Oxaloacetate => (S)-Malate. (S)-Malate + NADP+ <=> Oxaloacetate + NADPH + H+ (R00343, EC 1.1.1.82). Catalysed by malate dehydrogenase (NADP+): 123411341, 123447596.
3) (S)-Malate <=> Pyruvate + CO2. (S)-Malate + NADP+ <=> Pyruvate + CO2 + NADPH + H+ (R00216, EC 1.1.1.40). Catalysed by malate dehydrogenase (oxaloacetate-decarboxylating)(NADP+): 123427242, 123442914, 123444313, 123444382.
4) Pyruvate => Phosphoenolpyruvate. Reaction R00206 (123441591), as in step 8 of module M00171.

[Reductive pentose phosphate cycle (Calvin cycle) (module M00165, partly present)]
1) CO2 + D-Ribulose 1,5-bisphosphate => 3-Phospho-D-glycerate. D-Ribulose 1,5-bisphosphate + CO2 + H2O <=> 2 3-Phospho-D-glycerate (R00024, EC 4.1.1.39). Catalysed by ribulose-bisphosphate carboxylase large chain: 123420360, 123422854; ribulose-bisphosphate carboxylase small chain: 123424521, 123429294, 123452831.
2) 3-Phospho-D-glycerate => 3-Phospho-D-glyceroyl phosphate. ATP + 3-Phospho-D-glycerate <=> ADP + 3-Phospho-D-glyceroyl phosphate (R01512, EC 2.7.2.3). Catalysed by phosphoglycerate kinase: 123406238, 123411329, 123429686, 123443752, 123448880.
3) 3-Phospho-D-glyceroyl phosphate => D-Glyceraldehyde 3-phosphate. D-Glyceraldehyde 3-phosphate + Orthophosphate + NAD+ <=> 3-Phospho-D-glyceroyl phosphate + NADH + H+ (R01061, EC 1.2.1.12). Catalysed by glyceraldehyde 3-phosphate dehydrogenase (phosphorylating): 123401526, 123406314, 123408573, 123413551, 123440672. Alternatively: D-Glyceraldehyde 3-phosphate + Orthophosphate + NADP+ <=> 3-Phospho-D-glyceroyl phosphate + NADPH + H+ (R01063, EC 1.2.1.13). Catalysed by glyceraldehyde-3-phosphate dehydrogenase (NADP+) (phosphorylating): 123426905, 123449789.
4) D-Glyceraldehyde 3-phosphate <=> Glycerone phosphate (R01015, EC 5.3.1.1). Catalysed by triosephosphate isomerase (TIM): 123400115, 123442689.
5) D-Glyceraldehyde 3-phosphate + Glycerone phosphate => D-Fructose 1,6-bisphosphate. D-Fructose 1,6-bisphosphate <=> Glycerone phosphate + D-Glyceraldehyde 3-phosphate (R01068, EC 4.1.2.13). Catalysed by fructose-bisphosphate aldolase, class I: 123397733, 123411524, 123442410, 123445015, 123445016, 123447974.
6) D-Fructose 1,6-bisphosphate => D-Fructose 6-phosphate. D-Fructose 1,6-bisphosphate + H2O <=> D-Fructose 6-phosphate + Orthophosphate (R00762, EC 3.1.3.11). Catalysed by fructose-1,6-bisphosphatase I: 123407675, 123444807, 123446343, 123449056.
7) D-Fructose 6-phosphate + D-Glyceraldehyde 3-phosphate => D-Erythrose 4-phosphate + D-Xylulose 5-phosphate. Reaction R01067. No gene is listed for this step.
8) D-Erythrose 4-phosphate + Glycerone phosphate => Sedoheptulose 1,7-bisphosphate. Sedoheptulose 1,7-bisphosphate <=> Glycerone phosphate + D-Erythrose 4-phosphate (R01829, EC 4.1.2.13). Catalysed by fructose-bisphosphate aldolase, class I: 123397733, 123411524, 123442410, 123445015, 123445016, 123447974.
9) From the product of step 7: D-Erythrose 4-phosphate + D-Fructose 6-phosphate => Sedoheptulose 7-phosphate + D-Glyceraldehyde 3-phosphate. Sedoheptulose 7-phosphate + D-Glyceraldehyde 3-phosphate <=> D-Erythrose 4-phosphate + D-Fructose 6-phosphate (R08575, EC 2.2.1.2). Catalysed by transaldolase: 123445302.
10) From the product of step 8: Sedoheptulose 1,7-bisphosphate => Sedoheptulose 7-phosphate. Sedoheptulose 1,7-bisphosphate + H2O <=> Sedoheptulose 7-phosphate + Orthophosphate (R01845, EC 3.1.3.37). Catalysed by sedoheptulose-bisphosphatase: 123444873.
11) Sedoheptulose 7-phosphate + D-Glyceraldehyde 3-phosphate => D-Ribose 5-phosphate + D-Xylulose 5-phosphate. Reaction R01641. No gene is listed for this step.
12) D-Ribose 5-phosphate => D-Ribulose 5-phosphate. Reaction R01056. No gene is listed for this step.
13) From the product of step 11: D-Xylulose 5-phosphate => D-Ribulose 5-phosphate. Reaction R01529. No gene is listed for this step.
14) D-Ribulose 5-phosphate => D-Ribulose 1,5-bisphosphate. ATP + D-Ribulose 5-phosphate <=> ADP + D-Ribulose 1,5-bisphosphate (R01523, EC 2.7.1.19). Catalysed by phosphoribulokinase: 123404301.

[Further reactions]
Oxaloacetate => Phosphoenolpyruvate. ATP + Oxaloacetate <=> ADP + Phosphoenolpyruvate + CO2 (R00341, EC 4.1.1.49). Catalysed by phosphoenolpyruvate carboxykinase (ATP): 123449116.

[Modules complete in this genome]
C4-dicarboxylic acid cycle, phosphoenolpyruvate carboxykinase type (M00170)
C4-dicarboxylic acid cycle, NAD - malic enzyme type (M00171)
C4-dicarboxylic acid cycle, NADP - malic enzyme type (M00172)
CAM (Crassulacean acid metabolism), dark (M00168)
CAM (Crassulacean acid metabolism), light (M00169)
